Fatty acid beta-oxidation in Leishmania mexicana MHOM/GT/2001/U1103

Class: Lipid metabolism. Proteins placed by automatic annotation (unreviewed entries).

Other members. Genes: LMXM_18_0580 (E9ARJ5), LMXM_26_1550 (E9AYD4), LMXM_32_2600 (E9B4A0)
